Target: Acsl5
Organism: Rattus norvegicus (translated from human by orthology)
Identifier: A0A8I6AAN7

Regulation collected from pathway and interaction resources:
- Signalling regulators without a cited paper, each activates Acsl5: A0A0G2QBZ5, Ppara, Rxra, Rxrg [Wang]
- Foxo1 (Forkhead box protein O1) represses transcription of Acsl5 [TFactS; PMID 16492665]
- Foxp3 regulates transcription of Acsl5 [HTRIdb; PMID 20554955]